Organism: Juglans regia. Proteins placed by automatic annotation (unreviewed entries).

Sub-pathway: allantoate from (S)-allantoin
Step 1 of 1: allantoinase (EC 3.5.2.5). Genes: LOC108990626 (A0A6P9E8Y6)
  (S)-allantoin + H2O = allantoate + H(+) [RHEA:17029]

Pathway: (S)-allantoin degradation (nitrogen metabolism) in Juglans regia.
